Vancomycin resistance - Hydrogenovibrio thermophilus
KEGG pathway htr01502
Organism: Hydrogenovibrio thermophilus (Prokaryotes > Bacteria > other Gammaproteobacteria > Hydrogenovibrio)
Projected from a reference pathway through KEGG orthologs, so not all of it need apply to this organism.
Class: Human Diseases > Drug resistance: antimicrobial

Genes:
- EPV75_03575: D-alanine--D-alanine ligase [K01921; EC 6.3.2.4]
- alr (EPV75_07370): alanine racemase [K01775; EC 5.1.1.1]
- EPV75_03470: UDP-N-acetylmuramoyl-tripeptide--D-alanyl-D-alanine ligase [K01929; EC 6.3.2.10]
- EPV75_03475: phospho-N-acetylmuramoyl-pentapeptide-transferase [K01000; EC 2.7.8.13]
- murG (EPV75_03490): undecaprenyldiphospho-muramoylpentapeptide beta-N-acetylglucosaminyltransferase [K02563; EC 2.4.1.227]
